A KEGG organism pathway
Organism: Xenorhabdus budapestensis (Prokaryotes > Bacteria > Enterobacteria > Xenorhabdus)
The steps and any description are KEGG's general ones. This genome's genes are matched to them by orthology.

Reactions:
* 3-[(3aS,4S,5R,7aS)-5-Hydroxy-7a-methyl-1-oxooctahydro-1H-inden-4-yl]-3-oxopropanoyl-CoA => Acetyl-CoA + (3aS,4S,5R,7aS)-5-Hydroxy-7a-methyl-1-oxooctahydro-1H-indene-4-carboxyl-CoA. 3-[(3aS,4S,5R,7aS)-5-Hydroxy-7a-methyl-1-oxooctahydro-1H-inden-4-yl]-3-oxopropanoyl-CoA + CoA <=> (3aS,4S,5R,7aS)-5-Hydroxy-7a-methyl-1-oxooctahydro-1H-indene-4-carboxyl-CoA + Acetyl-CoA (R13479, EC 2.3.1.16). Catalysed by acetyl-CoA acyltransferase: fadA (HGO23_03860), fadI (HGO23_07380).
* 9-Carboxy-6-methyl-3,7-dioxononanoyl-CoA => Acetyl-CoA + 7-Carboxy-4-methyl-5-oxoheptanoyl-CoA. 9-Carboxy-6-methyl-3,7-dioxononanoyl-CoA + CoA <=> 7-Carboxy-4-methyl-5-oxoheptanoyl-CoA + Acetyl-CoA (R13483, EC 2.3.1.16). Catalysed by acetyl-CoA acyltransferase: fadA, fadI.
* 3,24-Dioxocholest-4-en-26-oyl-CoA => Propanoyl-CoA + 3-Oxochol-4-en-24-oyl-CoA. 3,24-Dioxocholest-4-en-26-oyl-CoA + CoA <=> 3-Oxochol-4-en-24-oyl-CoA + Propanoyl-CoA (R13467, EC 2.3.1.16). Catalysed by acetyl-CoA acyltransferase: fadA, fadI.
* 3,22-Dioxochol-4-en-24-oyl-CoA => Acetyl-CoA + 3-Oxopregnene-20-carboxyl-CoA. 3,22-Dioxochol-4-en-24-oyl-CoA + CoA <=> 3-Oxopregnene-20-carboxyl-CoA + Acetyl-CoA (R13471, EC 2.3.1.16). Catalysed by acetyl-CoA acyltransferase: fadA, fadI.

This pathway is Steroid degradation - Xenorhabdus budapestensis.
KEGG pathway xbu00984
Class: Metabolism > Xenobiotics biodegradation and metabolism
